Pathway: Cysteine and methionine metabolism - Novosphingobium humi
KEGG pathway nhum00270
Organism: Novosphingobium humi (Prokaryotes > Bacteria > Alphaproteobacteria > Novosphingobium)
The steps and any description are KEGG's general ones. This genome's genes are matched to them by orthology.
Class: Metabolism > Amino acid metabolism

Cysteine and methionine are sulfur-containing amino acids. Cysteine is synthesized from serine through different pathways in different organism groups. In bacteria and plants, cysteine is converted from serine (via acetylserine) by transfer of hydrogen sulfide. In animals, methionine-derived homocysteine is used as sulfur source and its condensation product with serine (cystathionine) is converted to cysteine. Cysteine is metabolized to pyruvate in multiple routes. Methionine is an essential amino acid, which animals cannot synthesize. In bacteria and plants, methionine is synthesized from aspartate. S-Adenosylmethionine (SAM), synthesized from methionine and ATP, is a methyl group donor in many important transfer reactions including DNA methylation for regulation of gene expression. SAM may also be used to regenerate methionine in the methionine salvage pathway.

[Cysteine biosynthesis, serine => cysteine (module M00021, complete in this genome)]
1. L-Serine <=> O-Acetyl-L-serine. L-Serine + Acetyl-CoA <=> O-Acetyl-L-serine + CoA (R00586, EC 2.3.1.30). Catalysed by serine O-acetyltransferase: PQ457_08475, PQ457_09950.
2. O-Acetyl-L-serine + Hydrogen sulfide => L-Cysteine. O-Acetyl-L-serine + Hydrogen sulfide <=> L-Cysteine + Acetate (R00897, EC 2.5.1.47). Catalysed by cysteine synthase: PQ457_03070, PQ457_03475, cysK (PQ457_13985).

[Methionine biosynthesis, aspartate => homoserine => methionine (module M00017, partly present)]
1. L-Aspartate => 4-Phospho-L-aspartate. ATP + L-Aspartate <=> ADP + 4-Phospho-L-aspartate (R00480, EC 2.7.2.4). Catalysed by aspartate kinase: PQ457_02640.
2. 4-Phospho-L-aspartate => L-Aspartate 4-semialdehyde. L-Aspartate 4-semialdehyde + Orthophosphate + NADP+ <=> 4-Phospho-L-aspartate + NADPH + H+ (R02291, EC 1.2.1.11). Catalysed by aspartate-semialdehyde dehydrogenase: PQ457_10540.
3. L-Aspartate 4-semialdehyde <=> L-Homoserine. L-Homoserine + NAD+ <=> L-Aspartate 4-semialdehyde + NADH + H+ (R01773, EC 1.1.1.3). Catalysed by homoserine dehydrogenase: PQ457_01235. Alternatively: L-Homoserine + NADP+ <=> L-Aspartate 4-semialdehyde + NADPH + H+ (R01775, EC 1.1.1.3). Catalysed by homoserine dehydrogenase: PQ457_01235.
4. L-Homoserine <=> O-Succinyl-L-homoserine. Succinyl-CoA + L-Homoserine <=> CoA + O-Succinyl-L-homoserine (R01777, EC 2.3.1.46). Catalysed by homoserine O-acetyltransferase/O-succinyltransferase: PQ457_12565.
5. O-Succinyl-L-homoserine => L-Cystathionine. Reaction R03260. No gene is listed for this step.
6. From the product of step 3: L-Homoserine => O-Phospho-L-homoserine. Reaction R01771. No gene is listed for this step.
7. O-Phospho-L-homoserine => L-Cystathionine. Reaction R13363. No gene is listed for this step.
8. L-Cystathionine => L-Homocysteine. L-Cystathionine + H2O <=> L-Homocysteine + Ammonia + Pyruvate (R01286, EC 4.4.1.13). Catalysed by cysteine-S-conjugate beta-lyase: metC (PQ457_03750).
9. L-Homocysteine => L-Methionine. 5-Methyltetrahydrofolate + L-Homocysteine <=> Tetrahydrofolate + L-Methionine (R00946, EC 2.1.1.13). Catalysed by 5-methyltetrahydrofolate--homocysteine methyltransferase: metH (PQ457_15000), PQ457_14995. Alternatively: 5-Methyltetrahydropteroyltri-L-glutamate + L-Homocysteine <=> Tetrahydropteroyltri-L-glutamate + L-Methionine (R04405, EC 2.1.1.14). Catalysed by 5-methyltetrahydropteroyltriglutamate--homocysteine methyltransferase: PQ457_12505.

[Methionine degradation (module M00035, partly present)]
1. L-Methionine => S-Adenosyl-L-methionine. Orthophosphate + Diphosphate + S-Adenosyl-L-methionine <=> ATP + L-Methionine + H2O (R00177, EC 2.5.1.6). Catalysed by S-adenosylmethionine synthetase: metK (PQ457_01655).
2. S-Adenosyl-L-methionine => S-Adenosyl-L-homocysteine. S-Adenosyl-L-methionine + DNA cytosine <=> S-Adenosyl-L-homocysteine + 5-Methylcytosine in DNA (R04858, EC 2.1.1.37). Catalysed by DNA (cytosine-5)-methyltransferase 1: PQ457_10155.
3. S-Adenosyl-L-homocysteine => L-Homocysteine. S-Adenosyl-L-homocysteine + H2O <=> Adenosine + L-Homocysteine (R00192, EC 3.13.2.1). Catalysed by adenosylhomocysteinase: ahcY (PQ457_12080).
4. L-Serine + L-Homocysteine => L-Cystathionine. Reaction R01290. No gene is listed for this step.

[Further reactions]
S-Adenosyl-L-methionine => S-Adenosylmethioninamine. S-Adenosyl-L-methionine + H+ <=> S-Adenosylmethioninamine + CO2 (R00178, EC 4.1.1.50). Catalysed by S-adenosylmethionine decarboxylase: speD (PQ457_11195).
S-Adenosylmethioninamine => 5'-Methylthioadenosine. S-Adenosylmethioninamine + Putrescine <=> 5'-Methylthioadenosine + Spermidine (R01920, EC 2.5.1.16). Catalysed by spermidine synthase: PQ457_11205.
5'-Methylthioadenosine => 5-Methylthio-D-ribose. 5'-Methylthioadenosine + H2O <=> Adenine + 5-Methylthio-D-ribose (R01401, EC 3.2.2.9). Catalysed by adenosylhomocysteine nucleosidase: PQ457_14055.
5'-Methylthioadenosine => S-Methyl-5-thio-D-ribose 1-phosphate. 5'-Methylthioadenosine + Orthophosphate <=> Adenine + S-Methyl-5-thio-D-ribose 1-phosphate (R01402, EC 2.4.2.28). Catalysed by 5'-methylthioadenosine phosphorylase: mtnP (PQ457_10990); purine-nucleoside/S-methyl-5'-thioadenosine phosphorylase / adenosine deaminase: pgeF (PQ457_01040).
4-Methylthio-2-oxobutanoic acid => L-Methionine. 4-Methylthio-2-oxobutanoic acid + L-Glutamate <=> L-Methionine + 2-Oxoglutarate (R07396, EC 2.6.1.57). Catalysed by aromatic-amino-acid transaminase: PQ457_00790.
S-Adenosyl-L-homocysteine => S-Ribosyl-L-homocysteine. S-Adenosyl-L-homocysteine + H2O <=> S-Ribosyl-L-homocysteine + Adenine (R00194, EC 3.2.2.9). Catalysed by adenosylhomocysteine nucleosidase: PQ457_14055.
L-Homoserine => O-Acetyl-L-homoserine. Acetyl-CoA + L-Homoserine <=> CoA + O-Acetyl-L-homoserine (R01776, EC 2.3.1.31). Catalysed by homoserine O-acetyltransferase/O-succinyltransferase: PQ457_12565.
2-Oxobutanoate <=> (S)-2-Aminobutanoate. (S)-2-Aminobutanoate + 2-Oxoglutarate <=> 2-Oxobutanoate + L-Glutamate (R10991, EC 2.6.1.42). Catalysed by branched-chain amino acid aminotransferase: PQ457_09290.
(S)-2-Aminobutanoate => gamma-L-Glutamyl-L-2-aminobutyrate. ATP + L-Glutamate + (S)-2-Aminobutanoate <=> ADP + Orthophosphate + gamma-L-Glutamyl-L-2-aminobutyrate (R10993, EC 6.3.2.2). Catalysed by glutamate---cysteine ligase: PQ457_11330.
gamma-L-Glutamyl-L-2-aminobutyrate => Ophthalmate. ATP + gamma-L-Glutamyl-L-2-aminobutyrate + Glycine <=> ADP + Orthophosphate + Ophthalmate (R10994, EC 6.3.2.3). Catalysed by glutathione synthase: gshB (PQ457_05665).
O-Succinyl-L-homoserine => L-Homocysteine. O-Succinyl-L-homoserine + Hydrogen sulfide <=> L-Homocysteine + Succinate (R01288, EC 2.5.1.-). Catalysed by O-succinylhomoserine sulfhydrylase: PQ457_12285.
L-Cysteine <=> Pyruvate. L-Cysteine + H2O <=> Hydrogen sulfide + Pyruvate + Ammonia (R00782, EC 4.4.1.13). Catalysed by cysteine-S-conjugate beta-lyase: metC.
3-Sulfino-L-alanine => 3-Sulfinylpyruvate. 3-Sulfino-L-alanine + 2-Oxoglutarate <=> 3-Sulfinylpyruvate + L-Glutamate (R02619, EC 2.6.1.1). Catalysed by aspartate aminotransferase: PQ457_14965.
Mercaptopyruvate => Pyruvate. Mercaptopyruvate + Thioredoxin <=> Hydrogen sulfide + Pyruvate + Thioredoxin disulfide (R03105, EC 2.8.1.2). Catalysed by thiosulfate/3-mercaptopyruvate sulfurtransferase: sseA (PQ457_03755).
L-Cysteine <=> Mercaptopyruvate. L-Cysteine + 2-Oxoglutarate <=> Mercaptopyruvate + Glutamate (R00896, EC 2.6.1.1). Catalysed by aspartate aminotransferase: PQ457_14965.
L-Cysteate <=> 3-Sulfopyruvate. L-Cysteate + 2-Oxoglutarate <=> 3-Sulfopyruvate + L-Glutamate (R02433, EC 2.6.1.1). Catalysed by aspartate aminotransferase: PQ457_14965.
L-Cystine => Thiocysteine. L-Cystine + H2O <=> Pyruvate + Ammonia + Thiocysteine (R02408, EC 4.4.1.13). Catalysed by cysteine-S-conjugate beta-lyase: metC.
L-Serine => Dehydroalanine. L-Serine <=> Dehydroalanine + H2O (R00590, EC 4.3.1.17). Catalysed by L-serine dehydratase: PQ457_03140.
O-Phospho-L-serine <=> 3-Phosphonooxypyruvate. O-Phospho-L-serine + 2-Oxoglutarate <=> 3-Phosphonooxypyruvate + L-Glutamate (R04173, EC 2.6.1.52). Catalysed by phosphoserine aminotransferase: PQ457_13105.
3-Phosphonooxypyruvate <=> 3-Phospho-D-glycerate. 3-Phospho-D-glycerate + NAD+ <=> 3-Phosphonooxypyruvate + NADH + H+ (R01513, EC 1.1.1.95). Catalysed by D-3-phosphoglycerate dehydrogenase / 2-oxoglutarate reductase: serA (PQ457_13100).
O-Phospho-L-serine => L-Cysteine. O-Phospho-L-serine + Hydrogen sulfide <=> L-Cysteine + Orthophosphate (R07274, EC 2.5.1.47). Catalysed by cysteine synthase: PQ457_03070, PQ457_03475, cysK.
L-Methionine S-oxide => L-Methionine. L-Methionine + Thioredoxin disulfide + H2O <=> L-Methionine S-oxide + Thioredoxin (R02025, EC 1.8.4.14). Catalysed by L-methionine (R)-S-oxide reductase: PQ457_00065.
(2R)-3-Sulfolactate <=> 3-Sulfopyruvate. (2R)-3-Sulfolactate + NAD+ <=> 3-Sulfopyruvate + NADH + H+ (R07136, EC 1.1.1.37). Catalysed by malate dehydrogenase: mdh (PQ457_09050).

[Compounds on the reference map, across all species]
S-Adenosyl-L-methionine; S-Adenosyl-L-homocysteine; Pyruvate; L-Alanine; L-Aspartate; Glutathione; Sulfate; L-Serine; L-Methionine; Sulfite; L-Cysteine; 2-Oxobutanoate; L-Homocysteine; 5'-Methylthioadenosine; 3-Phospho-D-glycerate; L-Homoserine; Hydrogen sulfide; Methanethiol; L-Aspartate 4-semialdehyde; L-Cystine; L-Cysteate; 3-Sulfino-L-alanine; D-Cysteine; Mercaptopyruvate; O-Acetyl-L-serine; O-Phospho-L-serine; O-Acetyl-L-homoserine; O-Succinyl-L-homoserine; S-Adenosylmethioninamine; 4-Methylthio-2-oxobutanoic acid; 1-Aminocyclopropane-1-carboxylate; L-Homocystine; Thiocysteine; Dehydroalanine; L-Cystathionine; (S)-2-Aminobutanoate; L-Methionine S-oxide; 4-Phospho-L-aspartate; 5-Methylthio-D-ribose; N-Formylmethionine; 3-Phosphonooxypyruvate; S-Inosyl-L-homocysteine; S-Ribosyl-L-homocysteine; S-Methyl-5-thio-D-ribose 1-phosphate; S-Methyl-5-thio-D-ribulose 1-phosphate; Nicotianamine; Aminoacyl-L-methionine; S-Glutathionyl-L-cysteine; 3-Sulfinylpyruvate; 3-Sulfopyruvate; 3-Mercaptolactate; S-Sulfo-L-cysteine; Ethylene; 3-(Methylthio)propanoate; Sulfur dioxide; 1-Deoxy-D-xylulose 5-phosphate; HSO3-; (S)-3-Sulfolactate; (2R)-3-Sulfolactate; 1,2-Dihydroxy-5-(methylthio)pent-1-en-3-one; 2,3-Diketo-5-methylthiopentyl-1-phosphate; 2-Hydroxy-3-keto-5-methylthiopentenyl-1-phosphate; N-Acyl-L-homoserine lactone; 5'-S-Methyl-5'-thioinosine; gamma-L-Glutamyl-L-2-aminobutyrate; Ophthalmate; S-Methyl-1-thio-D-xylulose 5-phosphate

[Modules complete in this genome]
Cysteine biosynthesis, serine => cysteine (M00021)

[Related pathways]
Glycolysis / Gluconeogenesis; Alanine, aspartate and glutamate metabolism; Glycine, serine and threonine metabolism; Valine, leucine and isoleucine biosynthesis; Taurine and hypotaurine metabolism; Glutathione metabolism; Pyruvate metabolism; Propanoate metabolism; Pantothenate and CoA biosynthesis; Terpenoid backbone biosynthesis; Sulfur metabolism
